Sphingolipid metabolism in Allomyces macrogynus ATCC 38327

Class: Lipid metabolism. Proteins placed by automatic annotation (unreviewed entries).

Other members. Genes: AMAG_07125 (A0A0L0SH75), AMAG_08035 (A0A0L0SK40)
